Organism: Aphanothece hegewaldii CCALA 016. Proteins placed by automatic annotation (unreviewed entries).

Sub-pathway: CDP-diacylglycerol from sn-glycerol 3-phosphate
Step 3 of 3: phosphatidate cytidylyltransferase (EC 2.7.7.41). Genes: C7H19_22780 (A0A2T1LRK1)
  a 1,2-diacyl-sn-glycero-3-phosphate + CTP + H(+) = a CDP-1,2-diacyl-sn-glycerol + diphosphate [RHEA:16229]

Pathway: CDP-diacylglycerol biosynthesis (phospholipid metabolism) in Aphanothece hegewaldii CCALA 016.
